Organism: Brassica napus
Source: MapMan bin assignment (PLAZA 5.0)

Ent-copalyl diphosphate synthase (4):
A03p30850, C03p37550, C09p02280, A09p02200

Ent-kaurene synthase (2):
C06p53350, A07p44520

Ent-kaurene oxidase (4):
A05p13210, C05p03400, C04p17200, A10p03690

Ent-kaurenoic acid oxidase (2):
A06p36470, C07p42020

20-oxidase (24):
A01p16690, A01p29750, A02p12110, A03p03120, A03p56000, A03p68860, A06p28900, A08p06400, A09p16940, A10p09640, A10p28960, C01p20950, C01p37580, C02p03010, C02p20200, C03p03520, C03p64710, C04p25700, C05p50950, C06p29050, C07p54330, C09p20980, C09p41260, C09p69320

3-oxidase (11):
A02p23640, A02p23650, A06p11610, A07p45310, A08p15000, A09p61350, C02p37400, C02p37410, C03p83100, C05p13750, C08p44900

MapMan bin: Phytohormone action > gibberellin > biosynthesis
Identifier: 11.6.1
Parent bin: Phytohormone action > gibberellin
Child terms with annotated genes: Phytohormone action > gibberellin > biosynthesis > ent-copalyl diphosphate synthase (4); Phytohormone action > gibberellin > biosynthesis > ent-kaurene synthase (2); Phytohormone action > gibberellin > biosynthesis > ent-kaurene oxidase (4); Phytohormone action > gibberellin > biosynthesis > ent-kaurenoic acid oxidase (2); Phytohormone action > gibberellin > biosynthesis > gibberellin 20-oxidase (24); Phytohormone action > gibberellin > biosynthesis > gibberellin 3-oxidase (11)
